Pathway: Antigen processing and presentation - Phyllostomus discolor (pale spear-nosed bat)
KEGG pathway pdic04612
Organism: Phyllostomus discolor (pale spear-nosed bat) (Eukaryotes > Animals > Mammals > Chiroptera)
Projected from a reference pathway through KEGG orthologs, so not all of it need apply to this organism.
Class: Organismal Systems > Immune system

Interactions and regulation (reference wiring, genes placed by orthology)
  IFNG activates PSME1 group (PSME1, PSME2, PSME3, 114506562 [PSME2]).
  TNF activates PSME1 group.
  TAPBP binds 114489982 [MHC1] group (114489982 [MHC1], 114490215 [MHC1], 114493833 [MHC1], 114493857 [MHC1], 114493871 [MHC1], 114493931 [MHC1], 114493932 [MHC1], 114494996 [MHC1], 114509744 [MHC1], 114510722 [MHC1], 114510724 [MHC1], 114510729 [MHC1], 114510738 [MHC1], 114510739 [MHC1], 114510746 [MHC1], 114510749 [MHC1], 114510755 [MHC1], 114510758 [MHC1], 114510761 [MHC1], 114510764 [MHC1], 114510766 [MHC1], 114510783 [MHC1], 114510788 [MHC1], 114510832 [MHC1], 114510833 [MHC1], 114510835 [MHC1], 114510837 [MHC1], 114510838 [MHC1], 114510840 [MHC1], 114510842 [MHC1], 114510843 [MHC1], 114510844 [MHC1], 114510850 [MHC1], 114510923 [MHC1], 114510968 [MHC1]) and TAP1/TAP2.
  114489982 [MHC1] group changes state to 114489982 [MHC1] group.
  CD8A/CD8B binds 114489982 [MHC1] group.
  LGMN activates CD74.
  CD74 changes state to CD74.
  CTSB group (CTSB, CTSV, CTSS, 114512568 [CTSL]) activates CD74.
  114493969 [MHC2] group (114493969 [MHC2], 114493970 [MHC2], 114494279 [MHC2], 114494593 [MHC2], 114494745 [MHC2], 114494922 [MHC2], 114494923 [MHC2], 114495405 [MHC2], 114495557 [MHC2], 114495689 [MHC2]) activates CD74.
  CD4 binds 114493969 [MHC2] group.
  CIITA activates RFX5/RFXANK/RFXAP, CREB1 and NFYA/NFYB/NFYC.
  114493969 [MHC2] group changes state to 114493969 [MHC2] group.

Genes
  CTSB (114503270): cathepsin B isoform X1 [K01363; EC 3.4.22.1]
  114512568: cathepsin L1-like isoform X1 [K01365; EC 3.4.22.15]
  CTSV (114512577): cathepsin L2 [K01365; EC 3.4.22.15]
  CTSS (114489220): cathepsin S isoform X2 [K01368; EC 3.4.22.27]
  LGMN (114492513): legumain [K01369; EC 3.4.22.34]
  TNF (114495334): tumor necrosis factor isoform X1 [K03156]
  114493937: heat shock 70 kDa protein 1 [K03283]
  114495179: heat shock 70 kDa protein 1-like [K03283]
  HSPA8 (114510108): heat shock cognate 71 kDa protein [K03283]
  HSP90AA1 (114491678): heat shock protein HSP 90-alpha [K04079]
  HSP90AB1 (114494561): heat shock protein HSP 90-beta [K04079]
  IFNG (114514094): interferon gamma [K04687]
  TAP1 (114494744): antigen peptide transporter 1 isoform X1 [K05653; EC 7.4.2.14]
  TAP2 (114494714): antigen peptide transporter 2 isoform X2 [K05654; EC 7.4.2.14]
  CREB1 (114495167): cyclic AMP-responsive element-binding protein 1 isoform X1 [K05870]
  CD4 (114513512): T-cell surface glycoprotein CD4 [K06454]
  CD8A (114500596): T-cell surface glycoprotein CD8 alpha chain [K06458]
  CD8B (114498476): T-cell surface glycoprotein CD8 beta chain [K06459]
  CD74 (114510089): CD74 antigen [K06505]
  PSME1 (114492460): proteasome activator subunit 1 (PA28 alpha) [K06696]
  PSME2 (114493222): proteasome activator subunit 2 (PA28 beta) [K06697]
  114506562: proteasome activator subunit 2 (PA28 beta) [K06697]
  PSME3 (114503255): proteasome activator complex subunit 3 [K06698]
  114489982: class I histocompatibility antigen, Gogo-B*0101 alpha chain-like isoform X1 [K06751]
  114490215: patr class I histocompatibility antigen, A-126 alpha chain-like isoform X1 [K06751]
  114493833: patr class I histocompatibility antigen, A-126 alpha chain-like isoform X1 [K06751]
  114493857: patr class I histocompatibility antigen, A-2 alpha chain-like isoform X2 [K06751]
  114493871: patr class I histocompatibility antigen, A-126 alpha chain-like [K06751]
  114493931: patr class I histocompatibility antigen, A-126 alpha chain-like isoform X1 [K06751]
  114493932: patr class I histocompatibility antigen, A-126 alpha chain-like isoform X1 [K06751]
  114494996: class I histocompatibility antigen, Gogo-OKO alpha chain-like isoform X2 [K06751]
  114509744: BOLA class I histocompatibility antigen, alpha chain BL3-7-like [K06751]
  114510722: class I histocompatibility antigen, Gogo-B*0102 alpha chain-like [K06751]
  114510724: class I histocompatibility antigen, Gogo-C*0202 alpha chain-like [K06751]
  114510729: HLA class I histocompatibility antigen, alpha chain F-like isoform X2 [K06751]
  114510738: popy class I histocompatibility antigen, alpha chain E-like [K06751]
  114510739: patr class I histocompatibility antigen, A-2 alpha chain-like [K06751]
  114510746: patr class I histocompatibility antigen, A-2 alpha chain-like isoform X2 [K06751]
  114510749: patr class I histocompatibility antigen, A-2 alpha chain-like [K06751]
  114510755: patr class I histocompatibility antigen, A-2 alpha chain-like [K06751]
  114510758: patr class I histocompatibility antigen, A-2 alpha chain-like [K06751]
  114510761: LOW QUALITY PROTEIN: class I histocompatibility antigen, Gogo-B*0201 alpha chain-like [K06751]
  114510764: patr class I histocompatibility antigen, A-2 alpha chain-like [K06751]
  114510766: HLA class I histocompatibility antigen, alpha chain F-like [K06751]
  114510783: patr class I histocompatibility antigen, A-126 alpha chain-like [K06751]
  114510788: patr class I histocompatibility antigen, A-2 alpha chain-like [K06751]
  114510832: patr class I histocompatibility antigen, A-126 alpha chain-like [K06751]
  114510833: patr class I histocompatibility antigen, A-2 alpha chain-like [K06751]
  114510835: patr class I histocompatibility antigen, A-126 alpha chain-like isoform X2 [K06751]
  114510837: HLA class I histocompatibility antigen, alpha chain G-like [K06751]
  114510838: HLA class I histocompatibility antigen, alpha chain G-like [K06751]
  114510840: patr class I histocompatibility antigen, A-2 alpha chain-like isoform X2 [K06751]
  114510842: patr class I histocompatibility antigen, A-2 alpha chain-like [K06751]
  114510843: LOW QUALITY PROTEIN: patr class I histocompatibility antigen, alpha chain E-like [K06751]
  114510844: patr class I histocompatibility antigen, A-2 alpha chain-like [K06751]
  114510850: patr class I histocompatibility antigen, A-2 alpha chain-like isoform X1 [K06751]
  114510923: patr class I histocompatibility antigen, alpha chain E-like isoform X1 [K06751]
  114510968: patr class I histocompatibility antigen, A-2 alpha chain-like [K06751]
  114493969: DLA class II histocompatibility antigen, DR-1 beta chain-like [K06752]
  114493970: HLA class II histocompatibility antigen, DR alpha chain-like [K06752]
  114494279: DLA class II histocompatibility antigen, DR-1 beta chain-like isoform X2 [K06752]
  114494593: HLA class II histocompatibility antigen, DM beta chain isoform X2 [K06752]
  114494745: SLA class II histocompatibility antigen, DQ haplotype D beta chain-like isoform X1 [K06752]
  114494922: LOW QUALITY PROTEIN: HLA class II histocompatibility antigen, DO beta chain-like [K06752]
  114494923: LOW QUALITY PROTEIN: HLA class II histocompatibility antigen, DP beta 1 chain-like [K06752]
  114495405: HLA class II histocompatibility antigen, DQ alpha 2 chain-like [K06752]
  114495557: HLA class II histocompatibility antigen, DR alpha chain-like [K06752]
  114495689: HLA class II histocompatibility antigen, DM alpha chain isoform X1 [K06752]
  CANX (114509106): calnexin [K08054]
  B2M (114493432): beta-2-microglobulin [K08055]
  PDIA3 (114491605): protein disulfide-isomerase A3 [K08056; EC 5.3.4.1]
  CALR (114502714): calreticulin [K08057]
  TAPBP (114493978): TAP binding protein (tapasin) [K08058]
  IFI30 (114502567): interferon, gamma-inducible protein 30 [K08059]
  CIITA (114504893): MHC class II transactivator isoform X1 [K08060; EC 2.7.11.1]
  RFX5 (114488820): DNA-binding protein RFX5 isoform X5 [K08061]
  RFXANK (114503365): regulatory factor X-associated ankyrin-containing protein [K08062]
  RFXAP (118497287): regulatory factor X-associated protein [K08063]
  NFYA (114494484): nuclear transcription factor Y subunit alpha isoform X1 [K08064]
  NFYB (114513174): nuclear transcription factor Y subunit beta [K08065]
  NFYC (114496296): nuclear transcription factor Y subunit gamma isoform X1 [K08066]
  HSPA4 (114509250): heat shock 70 kDa protein 4 [K09489]
  HSPA5 (114513346): endoplasmic reticulum chaperone BiP [K09490; EC 5.6.1.10]
  HSPA2 (114491745): heat shock 70kDa protein 2 [K26598]
  TAPBPL (114513910): tapasin-related protein [K28445]
